Lipopolysaccharide biosynthesis - Acinetobacter larvae
KEGG pathway ala00540
Organism: Acinetobacter larvae (Prokaryotes > Bacteria > other Gammaproteobacteria > Acinetobacter)
Derived from the reference map by orthology, which does not show that the pathway is active here.
Class: Metabolism > Glycan biosynthesis and metabolism

KDO2-lipid A biosynthesis, Raetz pathway, LpxL-LpxM type (module M00060, partly present):
(1) UDP-N-acetyl-alpha-D-glucosamine => UDP-3-O-(3-hydroxytetradecanoyl)-N-acetylglucosamine. (3R)-3-Hydroxytetradecanoyl-[acyl-carrier protein] + UDP-N-acetyl-alpha-D-glucosamine <=> Acyl-carrier protein + UDP-3-O-(3-hydroxytetradecanoyl)-N-acetylglucosamine (R04567, EC 2.3.1.129). Catalysed by UDP-N-acetylglucosamine acyltransferase: BFG52_09980.
(2) UDP-3-O-(3-hydroxytetradecanoyl)-N-acetylglucosamine => UDP-3-O-(3-hydroxytetradecanoyl)-D-glucosamine. UDP-3-O-(3-hydroxytetradecanoyl)-N-acetylglucosamine + H2O <=> UDP-3-O-(3-hydroxytetradecanoyl)-D-glucosamine + Acetate (R04587, EC 3.5.1.108). Catalysed by UDP-3-O-[3-hydroxymyristoyl] N-acetylglucosamine deacetylase: BFG52_15730.
(3) UDP-3-O-(3-hydroxytetradecanoyl)-D-glucosamine => UDP-2,3-bis(3-hydroxytetradecanoyl)glucosamine. UDP-3-O-(3-hydroxytetradecanoyl)-D-glucosamine + (3R)-3-Hydroxytetradecanoyl-[acyl-carrier protein] <=> UDP-2,3-bis(3-hydroxytetradecanoyl)glucosamine + Acyl-carrier protein (R04550, EC 2.3.1.191). Catalysed by UDP-3-O-[3-hydroxymyristoyl] glucosamine N-acyltransferase: BFG52_09990.
(4) UDP-2,3-bis(3-hydroxytetradecanoyl)glucosamine => Lipid X. UDP-2,3-bis(3-hydroxytetradecanoyl)glucosamine + H2O <=> UMP + Lipid X (R04549, EC 3.6.1.54). Catalysed by UDP-2,3-diacylglucosamine hydrolase: BFG52_06195.
(5) UDP-2,3-bis(3-hydroxytetradecanoyl)glucosamine + Lipid X => Lipid A disaccharide. UDP-2,3-bis(3-hydroxytetradecanoyl)glucosamine + Lipid X <=> UDP + Lipid A disaccharide (R04606, EC 2.4.1.182). Catalysed by lipid-A-disaccharide synthase: BFG52_08760.
(6) Lipid A disaccharide => 2,3,2'3'-Tetrakis(3-hydroxytetradecanoyl)-D-glucosaminyl-1,6-beta-D-glucosamine 1,4'-bisphosphate. ATP + Lipid A disaccharide <=> ADP + 2,3,2'3'-Tetrakis(3-hydroxytetradecanoyl)-D-glucosaminyl-1,6-beta-D-glucosamine 1,4'-bisphosphate (R04657, EC 2.7.1.130). Catalysed by tetraacyldisaccharide 4'-kinase: BFG52_06080.
(7) 2,3,2'3'-Tetrakis(3-hydroxytetradecanoyl)-D-glucosaminyl-1,6-beta-D-glucosamine 1,4'-bisphosphate => 3-Deoxy-D-manno-octulosonyl-lipid IV(A). 2,3,2'3'-Tetrakis(3-hydroxytetradecanoyl)-D-glucosaminyl-1,6-beta-D-glucosamine 1,4'-bisphosphate + CMP-3-deoxy-D-manno-octulosonate <=> 3-Deoxy-D-manno-octulosonyl-lipid IV(A) + CMP (R04658, EC 2.4.99.12). Catalysed by 3-deoxy-D-manno-octulosonic-acid transferase: BFG52_15655.
(8) 3-Deoxy-D-manno-octulosonyl-lipid IV(A) => KDO2-lipid IVA. 3-Deoxy-D-manno-octulosonyl-lipid IV(A) + CMP-3-deoxy-D-manno-octulosonate <=> KDO2-lipid IVA + CMP (R05074, EC 2.4.99.13). Catalysed by 3-deoxy-D-manno-octulosonic-acid transferase: BFG52_15655.
(9) KDO2-lipid IVA => Lauroyl-KDO2-lipid IV(A). Dodecanoyl-[acyl-carrier protein] + KDO2-lipid IVA <=> Lauroyl-KDO2-lipid IV(A) + Acyl-carrier protein (R05146, EC 2.3.1.241). Catalysed by Kdo2-lipid IVA lauroyltransferase/acyltransferase: BFG52_01815, BFG52_05415, BFG52_13185.
(10) Lauroyl-KDO2-lipid IV(A) => KDO2-lipid A. Reaction R05075. No gene is listed for this step.

Further reactions:
1-Dephospho-KDO2-lipid A => 1-PEtN-KDO2-lipid A. Phosphatidylethanolamine + 1-Dephospho-KDO2-lipid A <=> Diacylglycerol + 1-PEtN-KDO2-lipid A (R12202, EC 2.7.8.43). Catalysed by lipid A ethanolaminephosphotransferase: BFG52_12390.
KDO2-lipid A => KDO2-lipid A 1-(2-aminoethyl diphosphate). Phosphatidylethanolamine + KDO2-lipid A <=> Diacylglycerol + KDO2-lipid A 1-(2-aminoethyl diphosphate) (R11555, EC 2.7.8.43). Catalysed by lipid A ethanolaminephosphotransferase: BFG52_12390.
KDO2-lipid A 1-(2-aminoethyl diphosphate) => KDO2-lipid A 1,4'-bis(2-aminoethyl diphosphate). Phosphatidylethanolamine + KDO2-lipid A 1-(2-aminoethyl diphosphate) <=> Diacylglycerol + KDO2-lipid A 1,4'-bis(2-aminoethyl diphosphate) (R11557, EC 2.7.8.43). Catalysed by lipid A ethanolaminephosphotransferase: BFG52_12390.
KDO2-lipid A => (S)-2-Hydroxymyristate-modified lipid A. KDO2-lipid A + 2-Oxoglutarate + Oxygen <=> (S)-2-Hydroxymyristate-modified lipid A + Succinate + CO2 (R12210, EC 1.14.11.-). Catalysed by beta-hydroxylase: BFG52_10195, BFG52_14965.
Octadecanoyl-[acyl-carrier protein] + H. pylori KDO2-lipid IVA <=> Stearoyl-KDO2-lipid IVA + Acyl-carrier protein (R12193, EC 2.3.1.-). Catalysed by Kdo2-lipid IVA lauroyltransferase/acyltransferase: BFG52_01815, BFG52_05415, BFG52_13185.
3-Deoxy-D-manno-octulosonyl-lipid IV(A) + CMP-3-deoxy-D-manno-octulosonate <=> Di[3-deoxy-D-manno-octulosonyl]-lipid IV(A) + CMP (R06285, EC 2.4.99.13). Catalysed by 3-deoxy-D-manno-octulosonic-acid transferase: BFG52_15655.

Other genes on the map:
BFG52_03295: hypothetical protein [K02840; EC 2.4.1.-]
